Hydrogen sulfide biosynthesis in Flavisphingopyxis soli

Class: Sulfur metabolism. Proteins placed by automatic annotation (unreviewed entries).

Sub-pathway: sulfite from sulfate
Step 1 of 3: sulfate adenylyltransferase (EC 2.7.7.4); adenylyl-sulfate kinase (EC 2.7.1.25). Genes: cysC (FSZ31_05865, A0A5C6UNP5)
  sulfate + ATP + H(+) = adenosine 5'-phosphosulfate + diphosphate [RHEA:18133]
  adenosine 5'-phosphosulfate + ATP = 3'-phosphoadenylyl sulfate + ADP + H(+) [RHEA:24152]
